Organism: Vibrio proteolyticus NBRC 13287. Proteins placed by automatic annotation (unreviewed entries).

Other members. Genes: xapA (VPR01S_13_00080, U3BF70)

Pathway: purine nucleoside salvage (purine metabolism) in Vibrio proteolyticus NBRC 13287.
